Arginine and proline metabolism - Desulfosarcina alkanivorans
KEGG pathway dalk00330
Organism: Desulfosarcina alkanivorans (Prokaryotes > Bacteria > Thermodesulfobacteriota > Desulfosarcina)
Genes are placed on KEGG's reference pathway by orthology. The organism may not use every step.
Only part of this genome's gene assignments is listed here.
Class: Metabolism > Amino acid metabolism

Proline metabolism (module M00972, complete in this genome)
1. L-Ornithine <=> L-Glutamate 5-semialdehyde. L-Ornithine + 2-Oxoglutarate <=> L-Glutamate 5-semialdehyde + L-Glutamate (R00667, EC 2.6.1.13). Catalysed by ornithine--oxo-acid transaminase: rocD (DSCA_12820).
2. L-Glutamate 5-semialdehyde <=> (S)-1-Pyrroline-5-carboxylate. L-Glutamate 5-semialdehyde <=> (S)-1-Pyrroline-5-carboxylate + H2O (R03314). Non-enzymatic.
3. (S)-1-Pyrroline-5-carboxylate <=> L-Proline. L-Proline + NAD+ <=> (S)-1-Pyrroline-5-carboxylate + NADH + H+ (R01248, EC 1.5.1.2). Catalysed by pyrroline-5-carboxylate reductase: DSCA_56220. Alternatively: L-Proline + NADP+ <=> (S)-1-Pyrroline-5-carboxylate + NADPH + H+ (R01251, EC 1.5.1.2). Catalysed by pyrroline-5-carboxylate reductase: DSCA_56220.
4. L-Proline => (S)-1-Pyrroline-5-carboxylate. L-Proline + Quinone <=> (S)-1-Pyrroline-5-carboxylate + Hydroquinone (R01253, EC 1.5.5.2). Catalysed by proline dehydrogenase: putA (DSCA_46710).

Proline biosynthesis, glutamate => proline (module M00015, complete in this genome)
1. L-Glutamate => L-Glutamyl 5-phosphate. ATP + L-Glutamate <=> ADP + L-Glutamyl 5-phosphate (R00239, EC 2.7.2.11). Catalysed by glutamate 5-kinase: proB (DSCA_46610).
2. L-Glutamyl 5-phosphate => L-Glutamate 5-semialdehyde. L-Glutamate 5-semialdehyde + Orthophosphate + NADP+ <=> L-Glutamyl 5-phosphate + NADPH + H+ (R03313, EC 1.2.1.41). Catalysed by glutamate-5-semialdehyde dehydrogenase: proA (DSCA_46620).
3. L-Glutamate 5-semialdehyde <=> (S)-1-Pyrroline-5-carboxylate. L-Glutamate 5-semialdehyde <=> (S)-1-Pyrroline-5-carboxylate + H2O (R03314). Non-enzymatic.
4. (S)-1-Pyrroline-5-carboxylate <=> L-Proline. Reaction R01251 (DSCA_56220), as in step 3 of module M00972.

Further reactions
S-Adenosylmethioninamine + Putrescine => Spermidine. S-Adenosylmethioninamine + Putrescine <=> 5'-Methylthioadenosine + Spermidine (R01920, EC 2.5.1.16). Catalysed by spermidine synthase: DSCA_31800.
N-Acetylputrescine => N4-Acetylaminobutanal. N-Acetylputrescine + H2O + Oxygen <=> N4-Acetylaminobutanal + Ammonia + Hydrogen peroxide (R04025, EC 1.4.3.4). Catalysed by monoamine oxidase: DSCA_22140.
L-Glutamate 5-semialdehyde => L-Glutamate. L-Glutamate 5-semialdehyde + NADP+ + H2O <=> L-Glutamate + NADPH + H+ (R13148, EC 1.2.1.88). Catalysed by 1-pyrroline-5-carboxylate dehydrogenase: pruA (DSCA_43650).
L-Arginine => L-Ornithine. L-Arginine + H2O <=> L-Ornithine + Urea (R00551, EC 3.5.3.1). Catalysed by arginase: DSCA_08710, DSCA_20970, argI2 (DSCA_29520).
4-Guanidinobutanamide => 4-Guanidinobutanoate. 4-Guanidinobutanamide + H2O <=> 4-Guanidinobutanoate + Ammonia (R03180, EC 3.5.1.4). Catalysed by amidase: DSCA_05720.
Agmatine => N-Carbamoylputrescine. Agmatine + H2O <=> N-Carbamoylputrescine + Ammonia (R01416, EC 3.5.3.12). Catalysed by agmatine deiminase: aguA1 (DSCA_50650).
N-Carbamoylputrescine => Putrescine. N-Carbamoylputrescine + H2O <=> Putrescine + CO2 + Ammonia (R01152, EC 3.5.1.53). Catalysed by N-carbamoylputrescine amidase: aguB (DSCA_29160), DSCA_36130.
Putrescine => 4-Aminobutyraldehyde. Putrescine + 2-Oxoglutarate <=> 4-Aminobutyraldehyde + L-Glutamate (R01155, EC 2.6.1.82). Catalysed by putrescine aminotransferase: patA (DSCA_50690).
Creatinine <=> Creatine. Creatinine + H2O <=> Creatine (R01884, EC 3.5.2.10). Catalysed by creatinine amidohydrolase: DSCA_38360.
Creatinine => N-Methylhydantoin. Creatinine + H2O <=> N-Methylhydantoin + Ammonia (R02922, EC 3.5.4.21). Catalysed by cytosine/creatinine deaminase: codA1 (DSCA_39720).
L-Glutamate 5-semialdehyde => L-Glutamate. L-Glutamate 5-semialdehyde + NAD+ + H2O <=> L-Glutamate + NADH + H+ (R00245, EC 1.2.1.88). Catalysed by 1-pyrroline-5-carboxylate dehydrogenase: pruA.
(S)-1-Pyrroline-5-carboxylate => L-Glutamate. (S)-1-Pyrroline-5-carboxylate + NAD+ + 2 H2O <=> L-Glutamate + NADH + H+ (R00707, EC 1.2.1.88). Catalysed by 1-pyrroline-5-carboxylate dehydrogenase: pruA.
L-1-Pyrroline-3-hydroxy-5-carboxylate => Hydroxyproline. Hydroxyproline + NAD+ <=> L-1-Pyrroline-3-hydroxy-5-carboxylate + NADH + H+ (R03291, EC 1.5.1.2). Catalysed by pyrroline-5-carboxylate reductase: DSCA_56220.
Hydroxyproline => (S)-1-Pyrroline-5-carboxylate. Hydroxyproline <=> (S)-1-Pyrroline-5-carboxylate + H2O (R11819, EC 4.2.1.172). Catalysed by trans-4-hydroxy-L-proline dehydratase: DSCA_46900.
L-1-Pyrroline-3-hydroxy-5-carboxylate => Hydroxyproline. Hydroxyproline + NADP+ <=> L-1-Pyrroline-3-hydroxy-5-carboxylate + NADPH + H+ (R03293, EC 1.5.1.2). Catalysed by pyrroline-5-carboxylate reductase: DSCA_56220.
L-4-Hydroxyglutamate semialdehyde => L-erythro-4-Hydroxyglutamate. L-erythro-4-Hydroxyglutamate + NADH + H+ <=> L-4-Hydroxyglutamate semialdehyde + NAD+ + H2O (R05051, EC 1.2.1.88). Catalysed by 1-pyrroline-5-carboxylate dehydrogenase: pruA.
L-erythro-4-Hydroxyglutamate => (4R)-4-Hydroxy-2-oxoglutarate. L-erythro-4-Hydroxyglutamate + 2-Oxoglutarate <=> (4R)-4-Hydroxy-2-oxoglutarate + L-Glutamate (R05052, EC 2.6.1.1). Catalysed by aspartate aminotransferase: aspB (DSCA_35230); aspartate aminotransferase: DSCA_43850.
L-erythro-4-Hydroxyglutamate => (4R)-4-Hydroxy-2-oxoglutarate. D-Aspartate + (4R)-4-Hydroxy-2-oxoglutarate <=> Oxaloacetate + L-erythro-4-Hydroxyglutamate (R05053, EC 2.6.1.21). Catalysed by D-alanine transaminase: DSCA_60430.
L-1-Pyrroline-3-hydroxy-5-carboxylate => L-erythro-4-Hydroxyglutamate. L-1-Pyrroline-3-hydroxy-5-carboxylate + NAD+ + 2 H2O <=> L-erythro-4-Hydroxyglutamate + NADH + H+ (R04444, EC 1.2.1.88). Catalysed by 1-pyrroline-5-carboxylate dehydrogenase: pruA.
L-1-Pyrroline-3-hydroxy-5-carboxylate => L-erythro-4-Hydroxyglutamate. L-1-Pyrroline-3-hydroxy-5-carboxylate + NADP+ + 2 H2O <=> L-erythro-4-Hydroxyglutamate + NADPH + H+ (R04445, EC 1.2.1.88). Catalysed by 1-pyrroline-5-carboxylate dehydrogenase: pruA.
L-Proline <=> D-Proline (R01255, EC 5.1.1.4). Catalysed by proline racemase: prdF (DSCA_17950), DSCA_46930, DSCA_61850.

Modules complete in this genome
Proline biosynthesis, glutamate => proline (M00015)
Proline degradation, proline => glutamate (M00970)
Proline metabolism (M00972)
